Riboflavin biosynthesis in Limnohabitans parvus II-B4

Class: Cofactor biosynthesis. Proteins placed by automatic annotation (unreviewed entries).

Sub-pathway: 2-hydroxy-3-oxobutyl phosphate from D-ribulose 5-phosphate
Step 1 of 1: 3,4-dihydroxy-2-butanone-4-phosphate synthase (EC 4.1.99.12). Genes: ribB (B9Z37_11645, A0A315E4L7)
  D-ribulose 5-phosphate = (2S)-2-hydroxy-3-oxobutyl phosphate + formate + H(+) [RHEA:18457]

Sub-pathway: 5-amino-6-(D-ribitylamino)uracil from GTP
Step 2 of 4: diaminohydroxyphosphoribosylaminopyrimidine deaminase (EC 3.5.4.26); 5-amino-6-(5-phosphoribosylamino)uracil reductase (EC 1.1.1.193). Genes: B9Z37_01570 (A0A315EDE9)
  2,5-diamino-6-hydroxy-4-(5-phosphoribosylamino)-pyrimidine + H2O + H(+) = 5-amino-6-(5-phospho-D-ribosylamino)uracil + NH4(+) [RHEA:21868]
  5-amino-6-(5-phospho-D-ribitylamino)uracil + NADP(+) = 5-amino-6-(5-phospho-D-ribosylamino)uracil + NADPH + H(+) [RHEA:17845]

Sub-pathway: riboflavin from 2-hydroxy-3-oxobutyl phosphate and 5-amino-6-(D-ribitylamino)uracil
Step 1 of 2: 6,7-dimethyl-8-ribityllumazine synthase (EC 2.5.1.78). Genes: ribH (B9Z37_11640, A0A315E864)
  (2S)-2-hydroxy-3-oxobutyl phosphate + 5-amino-6-(D-ribitylamino)uracil = 6,7-dimethyl-8-(1-D-ribityl)lumazine + phosphate + 2 H2O + H(+) [RHEA:26152]
